Organism: Glycine max
Source: MapMan bin assignment (MapMan store resource 533)

Helicase component eIF4A3 (2):
LOC100795032, LOC100800020

Component Magoh (3):
- LOC100305742 (protein mago nashi-like)
- LOC100499908 (protein mago nashi homolog)
- LOC100813864 (protein mago nashi homolog 2)

Component Y14 (3):
- glyma.13g206200
- LOC100527187 (uncharacterized LOC100527187)
- LOC100778595 (RNA-binding protein Y14)

Component CASC3 (4):
LOC100779103, LOC100792594, LOC100796971, LOC100816837

MapMan bin: RNA processing > RNA homeostasis > Exon Junction complex (EJC) > core components
Identifier: 16.4.5.1
Parent bin: RNA processing > RNA homeostasis > Exon Junction complex (EJC)
Child terms with annotated genes: RNA processing > RNA homeostasis > Exon Junction complex (EJC) > core components > helicase component eIF4A3 (2); RNA processing > RNA homeostasis > Exon Junction complex (EJC) > core components > component Magoh (3); RNA processing > RNA homeostasis > Exon Junction complex (EJC) > core components > component Y14 (3); RNA processing > RNA homeostasis > Exon Junction complex (EJC) > core components > component CASC3 (4)
